Multi-process regulation > calcium-dependent signalling > SnRK2-interacting calcium sensor activities > SCS-clade calcium sensor
Lupinus albus, MapMan bin assignment (PLAZA 5.0)

Identifier: 27.7.3.1
Parent bin: Multi-process regulation > calcium-dependent signalling > SnRK2-interacting calcium sensor activities

Genes assigned to this bin (1):
- Lalb_Chr19g0139561
